L-alanine degradation via transaminase pathway in Catharus ustulatus

Class: Amino-acid degradation. Proteins placed by automatic annotation (unreviewed entries).

Sub-pathway: pyruvate from L-alanine
Step 1 of 1: alanine transaminase (EC 2.6.1.2). Genes: LOC117000399 (A0A8C3U2T2), GPT2 (A0A8C3UM41)
  L-alanine + 2-oxoglutarate = pyruvate + L-glutamate [RHEA:19453]
